Glutamate metabolism in Nocardiopsis gilva YIM 90087
Subsystem of EMBL GEMs Nocardiopsis gilva YIM 90087, a genome-scale metabolic model of Nocardiopsis gilva YIM 90087. It holds 4 reactions and 4 genes.
The model file names no subsystems; reactions are grouped by the subsystem or pathway that their identifiers have in BiGG, VMH, KEGG or MetaCyc, so a group may be only a fragment of its pathway.

reaction | equation | compartment | EC | gene rule | PMID
GLUNpp: Glutaminase | L-Glutamine + H2O → L-Glutamate + Ammonium | periplasm | 6.3.5.5 | WP_017618485.1 | -
GLNS: Glutamine synthetase | ATP + L-Glutamate + Ammonium → ADP + L-Glutamine + H+ + Phosphate | cytosol | 6.3.1.2 | WP_017618278.1 | -
GLUN: Glutaminase | L-Glutamine + H2O → L-Glutamate + Ammonium | cytosol | 6.3.5.5 | WP_017619666.1 | -
GLUDxi: Glutamate dehydrogenase  NAD | L-Glutamate + H2O + NAD+ → 2-Oxoglutarate + H+ + NADH + Ammonium | cytosol | 1.4.1.4 | WP_017618718.1 | -

Genes: WP_017618278.1, WP_017618718.1, WP_017619666.1, WP_017618485.1